Pathway: Pyruvate metabolism - Legionella clemsonensis
KEGG pathway lcd00620
Organism: Legionella clemsonensis (Prokaryotes > Bacteria > other Gammaproteobacteria > Legionella)
Derived from the reference map by orthology, which does not show that the pathway is active here.
Class: Metabolism > Carbohydrate metabolism

[Pyruvate oxidation, pyruvate => acetyl-CoA (module M00307, complete in this genome)]
1) Pyruvate + Thiamin diphosphate => 2-(alpha-Hydroxyethyl)thiamine diphosphate. Pyruvate + Thiamin diphosphate <=> 2-(alpha-Hydroxyethyl)thiamine diphosphate + CO2 (R00014, EC 1.2.4.1). Catalysed by pyruvate dehydrogenase E1 component: aceE (clem_05685).
2) 2-(alpha-Hydroxyethyl)thiamine diphosphate + Enzyme N6-(lipoyl)lysine <=> [Dihydrolipoyllysine-residue acetyltransferase] S-acetyldihydrolipoyllysine + Thiamin diphosphate (R03270, EC 1.2.4.1). Catalysed by pyruvate dehydrogenase E1 component: aceE.
3) [Dihydrolipoyllysine-residue acetyltransferase] S-acetyldihydrolipoyllysine <=> Acetyl-CoA + Enzyme N6-(dihydrolipoyl)lysine. Acetyl-CoA + Enzyme N6-(dihydrolipoyl)lysine <=> CoA + [Dihydrolipoyllysine-residue acetyltransferase] S-acetyldihydrolipoyllysine (R02569, EC 2.3.1.12). Catalysed by pyruvate dehydrogenase E2 component (dihydrolipoyllysine-residue acetyltransferase): aceF (clem_05690).
Alternative to steps 1-3: Pyruvate => Acetyl-CoA. Pyruvate + CoA + NAD+ <=> Acetyl-CoA + CO2 + NADH + H+ (R00209, EC 1.2.1.104). Catalysed by pyruvate dehydrogenase E1 component: aceE; dihydrolipoyl dehydrogenase: lpdA (clem_05695); pyruvate dehydrogenase E2 component (dihydrolipoyllysine-residue acetyltransferase): aceF. Alternatively: 2 Reduced ferredoxin + Acetyl-CoA + CO2 + 2 H+ <=> 2 Oxidized ferredoxin + Pyruvate + CoA (R01196, EC 1.2.7.11). Catalysed by 2-oxoglutarate/2-oxoacid ferredoxin oxidoreductase subunit alpha: korA (clem_04650); 2-oxoglutarate/2-oxoacid ferredoxin oxidoreductase subunit beta: korB (clem_04655).
4) Enzyme N6-(dihydrolipoyl)lysine <=> Enzyme N6-(lipoyl)lysine. Enzyme N6-(dihydrolipoyl)lysine + NAD+ <=> Enzyme N6-(lipoyl)lysine + NADH + H+ (R07618, EC 1.8.1.4). Catalysed by dihydrolipoyl dehydrogenase: lpdA.

[Further reactions]
Acetate <=> Acetyl adenylate. ATP + Acetate <=> Diphosphate + Acetyl adenylate (R00316, EC 6.2.1.1). Catalysed by acetyl-CoA synthetase: acs (clem_13745).
Acetyl adenylate <=> Acetyl-CoA. Acetyl adenylate + CoA <=> AMP + Acetyl-CoA (R00236, EC 6.2.1.1). Catalysed by acetyl-CoA synthetase: acs.
Ethanol <=> Acetaldehyde. Ethanol + NADP+ <=> Acetaldehyde + NADPH + H+ (R00746, EC 1.1.1.2). Catalysed by alcohol dehydrogenase (NADP+): adhC2 (clem_02160).
Ethanol <=> Acetaldehyde. Ethanol + NAD+ <=> Acetaldehyde + NADH + H+ (R00754, EC 1.1.1.1). Catalysed by alcohol dehydrogenase, propanol-preferring: adhT (clem_06095).

[Compounds on the reference map, across all species]
Pyruvate; Acetyl-CoA; Acetate; Oxaloacetate; Succinate; Formate; Thiamin diphosphate; Phosphoenolpyruvate; Malonyl-CoA; Acetaldehyde; Fumarate; (S)-Malate; (S)-Lactate; Acetyl phosphate; (R)-Lactate; Acetoacetyl-CoA; (S)-Lactaldehyde; Ethanol; Methylglyoxal; (R)-Lactaldehyde; (R)-2-Hydroxybutane-1,2,4-tricarboxylate; (R)-2-Ethylmalate; alpha-Isopropylmalate; Acetylenedicarboxylate; (R)-S-Lactoylglutathione; 2-Hydroxyethylenedicarboxylate; 2-(alpha-Hydroxyethyl)thiamine diphosphate; Acetyl adenylate; 2-Propylmalate; Enzyme N6-(lipoyl)lysine; Enzyme N6-(dihydrolipoyl)lysine; [Dihydrolipoyllysine-residue acetyltransferase] S-acetyldihydrolipoyllysine

[Modules complete in this genome]
Phosphate acetyltransferase-acetate kinase pathway, acetyl-CoA => acetate (M00579)
Pyruvate oxidation, pyruvate => acetyl-CoA (M00307)

[Related pathways]
Glycolysis / Gluconeogenesis; Citrate cycle (TCA cycle); Fatty acid biosynthesis; Alanine, aspartate and glutamate metabolism; Glycine, serine and threonine metabolism; Valine, leucine and isoleucine biosynthesis; Lysine biosynthesis; Glyoxylate and dicarboxylate metabolism; Propanoate metabolism; Butanoate metabolism; Nicotinate and nicotinamide metabolism
